Gut microbiome atlas model msp_0142: Phosphonate and phosphinate metabolism
Organism: Blautia sp. CAG:52 & SG-772 & sp. 2789STDY5834917 (metagenomic species pangenome msp_0142)
4 reactions.
The model file names no subsystems; reactions are grouped by the subsystem or pathway that their identifiers have in BiGG, VMH, KEGG or MetaCyc, so a group may be only a fragment of its pathway.

1. Phosphoenolpyruvate 2,3-phosphonomutase (rxn00462), EC 5.4.2.9
   Phosphoenolpyruvate → H+ + 3-Phosphonopyruvate  (cytosol)

2. CTP:choline-phosphate cytidylyltransferase (rxn01885), EC 2.7.7.15
   CTP + H+ + 2-Trimethylaminoethylphosphonate ⇌ PPi + CMP-2-trimethylaminoethylphosphonate  (cytosol)

3. (2-Aminoethyl)phosphonate:pyruvate aminotransferase (rxn02900), EC 2.6.1.37
   Pyruvate + Ciliatine ⇌ L-Alanine + Phosphonoacetaldehyde  (cytosol)

4. acetyl-CoA:demethylphosphinothricin N-acetyltransferase (rxn14043), EC 2.3.1.-, 2.3.1.183
   Acetyl-CoA + Demethylphosphinothricin ⇌ CoA + N-Adpt  (cytosol)